Pathway: Oxidative phosphorylation - Curtobacterium poinsettiae
KEGG pathway cpon00190
Organism: Curtobacterium poinsettiae (Prokaryotes > Bacteria > Actinomycetota > Curtobacterium)
The steps and any description are KEGG's general ones. This genome's genes are matched to them by orthology.
Only part of this genome's gene assignments is listed here.
Class: Metabolism > Energy metabolism

[Genes]
  atpE (N8D78_12415): F-type H+-transporting ATPase subunit c [K02110]
  atpA (N8D78_12400): F-type H+/Na+-transporting ATPase subunit alpha [K02111; EC 7.1.2.2, 7.2.2.1]
  atpD (N8D78_12390): F-type H+/Na+-transporting ATPase subunit beta [K02112; EC 7.1.2.2, 7.2.2.1]
  ctaD (N8D78_09580): cytochrome c oxidase subunit I [K02274; EC 7.1.1.9]
  coxB (N8D78_09575): cytochrome c oxidase subunit II [K02275; EC 7.1.1.9]
  ppk2 (N8D78_03510): polyphosphate kinase [K22468; EC 2.7.4.34]

[Modules complete in this genome]
  Cytochrome c oxidase, prokaryotes (M00155)
  F-type ATPase, prokaryotes and chloroplasts (M00157)
